Organism: Brassica oleracea
Source: MapMan bin assignment (PLAZA 5.0)

Complex (PIC) module (82):
BolC6t36077H, BolC4t25913H, BolC6t40198H, BolC3t17772H, BolC6t36769H, BolC1t05320H, BolC9t55567H, BolC6t38240H, BolC2t08264H, BolC5t29018H, BolC3t13319H, BolC2t07082H, BolC3t20971H, BolC9t57501H, BolC6t36718H, BolC6t39029H, BolC9t56078H, BolC7t44746H, BolC7t46013H, BolC5t34339H, BolC4t27001H, BolC4t25065H, BolC9t54661H, BolC9t58382H, BolC3t15043H,
BolC2t10192H, BolC8t51043H, BolC4t25155H, BolC3t16262H, BolC3t15861H, BolC8t50881H, BolC4t22368H, BolC6t36265H, BolC7t46402H, BolC4t26528H, BolC1t02260H, BolC3t15074H, BolC3t16748H, BolC5t34655H, BolC4t22972H, BolC5t29661H, BolC8t50765H, BolC9t57416H, BolC2t12000H, BolC4t27888H, BolC5t35100H, BolC6t36955H, BolC9t58384H, BolC6t36036H, BolC2t08308H,
BolC3t14095H, BolC1t00519H, BolC1t05918H, BolC9t59838H, BolC8t52771H, BolC4t28300H, BolC8t48699H, BolC9t56346H, BolC7t45756H, BolC3t12587H, BolC8t46893H, BolC9t58535H, BolC7t45716H, BolC8t52387H, BolC7t41465H, BolC2t09791H, BolC8t50984H, BolC7t44169H, BolC4t23037H, BolC1t05559H, BolC4t25997H, BolC6t39715H, BolC2t09033H, BolC8t47258H, BolC4t22333H,
BolC8t51477H, BolC4t26110H, BolC2t06957H, BolC6t37044H, BolC7t43234H, BolC1t05319H, BolC8t49032H

MRNA loading (38):
BolC1t00458H, BolC1t00806H, BolC1t01164H, BolC1t05017H, BolC2t06879H, BolC2t07498H, BolC2t08957H, BolC2t09071H, BolC2t11380H, BolC3t13495H, BolC3t14237H, BolC3t16931H, BolC3t17931H, BolC3t20898H, BolC3t21530H, BolC4t24814H, BolC4t25909H, BolC4t26834H, BolC5t31557H, BolC5t33298H, BolC5t33758H, BolC5t34048H, BolC6t35564H, BolC6t36076H, BolC6t36766H,
BolC6t36933H, BolC6t38644H, BolC6t39634H, BolC7t41248H, BolC7t42108H, BolC7t44068H, BolC7t46274H, BolC8t48029H, BolC8t48534H, BolC8t49204H, BolC8t49806H, BolC8t51565H, BolC8t52231H

EIF2A-eIF5B initiator tRNA carrier complex (3):
BolC2t09426H BolC8t49698H BolC6t38540H

MapMan bin: Protein biosynthesis > translation initiation
Identifier: 17.4
Parent bin: Protein biosynthesis
Child terms with annotated genes: Protein biosynthesis > translation initiation > Pre-Initiation Complex (PIC) module (82); Protein biosynthesis > translation initiation > mRNA loading (38); Protein biosynthesis > translation initiation > eIF2A-eIF5B initiator tRNA carrier complex (3)
